A KEGG organism pathway
Organism: Aeromonas bestiarum (Prokaryotes > Bacteria > other Gammaproteobacteria > Aeromonas)
The steps and any description are KEGG's general ones. This genome's genes are matched to them by orthology.

[Genes]
  rppH (IU367_18375): RNA pyrophosphohydrolase [K08311; EC 3.6.1.-]
  rne (IU367_11105): ribonuclease E [K08300; EC 3.1.26.12]
  rhlB (IU367_21510): ATP-dependent RNA helicase RhlB [K03732; EC 5.6.2.7]
  eno (IU367_17635): phosphopyruvate hydratase [K01689; EC 4.2.1.11]
  pnp (IU367_04890): polyribonucleotide nucleotidyltransferase [K00962; EC 2.7.7.8]
  IU367_18580: DEAD/DEAH box helicase [K11927; EC 5.6.2.7]
  IU367_08100: DEAD/DEAH box helicase [K11927; EC 5.6.2.7]
  IU367_09970: DEAD/DEAH box helicase [K11927; EC 5.6.2.7]
  IU367_10240: DEAD/DEAH box helicase [K11927; EC 5.6.2.7]
  IU367_17995: DEAD/DEAH box helicase [K11927; EC 5.6.2.7]
  rnr (IU367_18220): ribonuclease R [K12573; EC 3.1.13.1]
  IU367_08470: DEAD/DEAH box helicase [K05592; EC 5.6.2.7]
  IU367_09810: RecQ family ATP-dependent DNA helicase [K03654; EC 5.6.2.4]
  recQ (IU367_20840): ATP-dependent DNA helicase RecQ [K03654; EC 5.6.2.4]
  rho (IU367_21500): transcription termination factor Rho [K03628]
  pfkA (IU367_10085): 6-phosphofructokinase [K00850; EC 2.7.1.11]
  dnaK (IU367_06600): molecular chaperone DnaK [K04043]
  groL (IU367_17440): chaperonin GroEL [K04077; EC 5.6.1.7]
  hfq (IU367_17055): RNA chaperone Hfq [K03666]
  hfq (IU367_18855): RNA chaperone Hfq [K03666]
  ppk1 (IU367_07375): polyphosphate kinase 1 [K00937; EC 2.7.4.1]
  ppk2 (IU367_13605): polyphosphate kinase 2 [K22468; EC 2.7.4.34]
  pcnB (IU367_03785): polynucleotide adenylyltransferase PcnB [K00970; EC 2.7.7.19]

Name of this pathway: RNA degradation - Aeromonas bestiarum
KEGG pathway abes03018
Class: Genetic Information Processing > Folding, sorting and degradation
